Organism: Cenchrus purpureus
Source: MapMan bin assignment (PLAZA 5.0)

Genes assigned to this bin (71):
GWHGAORA040715 GWHGAORA051760 GWHGAORA027944 GWHGAORA014990 GWHGAORA058049 GWHGAORA009362 GWHGAORA056336 GWHGAORA051759 GWHGAORA009363 GWHGAORA044932 GWHGAORA008614 GWHGAORA022094 GWHGAORA031478 GWHGAORA042428 GWHGAORA022093 GWHGAORA062436 GWHGAORA011358 GWHGAORA063997 GWHGAORA011619 GWHGAORA041893 GWHGAORA014955 GWHGAORA011626 GWHGAORA034672 GWHGAORA046562 GWHGAORA056337
GWHGAORA037585 GWHGAORA022078 GWHGAORA011821 GWHGAORA042415 GWHGAORA018840 GWHGAORA011617 GWHGAORA062435 GWHGAORA008611 GWHGAORA051758 GWHGAORA002632 GWHGAORA031479 GWHGAORA022077 GWHGAORA018842 GWHGAORA042464 GWHGAORA047033 GWHGAORA056340 GWHGAORA044931 GWHGAORA022095 GWHGAORA037586 GWHGAORA047032 GWHGAORA031477 GWHGAORA042429 GWHGAORA011579 GWHGAORA001454 GWHGAORA044934
GWHGAORA014954 GWHGAORA049549 GWHGAORA009272 GWHGAORA011577 GWHGAORA014996 GWHGAORA018839 GWHGAORA018841 GWHGAORA027909 GWHGAORA011822 GWHGAORA011357 GWHGAORA033066 GWHGAORA001452 GWHGAORA062431 GWHGAORA027945 GWHGAORA063609 GWHGAORA011575 GWHGAORA000903 GWHGAORA062432 GWHGAORA056341 GWHGAORA014989 GWHGAORA027912

MapMan bin: Protein homeostasis > proteolysis > protease inhibitor activities > Serpin protease inhibitor
Identifier: 19.4.6.1
Parent bin: Protein homeostasis > proteolysis > protease inhibitor activities
